Organism: Aegilops tauschii
Source: MapMan bin assignment (PLAZA 5.0)

Genes assigned to this bin (2):
- AET3Gv20930500
- AET7Gv20755800

MapMan bin: DNA damage response > nucleotide excision repair (NER) > multi-functional TFIIh complex > core module > subunit TFB1
Identifier: 14.6.3.2.4
Parent bin: DNA damage response > nucleotide excision repair (NER) > multi-functional TFIIh complex > core module
